# Phosphotransferase system (PTS) - Actinomyces marmotae
KEGG pathway amam02060
Organism: Actinomyces marmotae (Prokaryotes > Bacteria > Actinomycetota > Actinomyces)
The steps and any description are KEGG's general ones. This genome's genes are matched to them by orthology.
Class: Environmental Information Processing > Membrane transport

The phosphoenolpyruvate (PEP)-dependent phosphotransferase system (PTS) is a major mechanism used by bacteria for uptake of carbohydrates, particularly hexoses, hexitols, and disaccharides, where the source of energy is from PEP. The PTS consists of two general components, enzyme I (EI) and histidine phosphocarrier protein (HPr), and of membrane-bound sugar specific permeases (enzymes II). Each enzyme II (EII) complex consists of one or two hydrophobic integral membrane domains (domains C and D) and two hydrophilic domains (domains A and B). EII complexes may exist as distinct proteins or as a single multidomain protein. The PTS catalyzes the uptake of carbohydrates and their conversion into their respective phosphoesters during transport. There are four successive phosphoryl transfers in the PTS. Initial autophosphorylation of EI, using PEP as a substrate, is followed by transfer of the phosphoryl group from EI to HPr. EIIA catalyzes the self-phosphoryl transfer from HPr after which the phosphoryl group is transferred to histidine or cysteine residues of EIIB. The sugar is transported through the membrane-bound EIIC and is phosphorylated by the appropriate sugar-specific EIIB.

Interactions and regulation (reference wiring, genes placed by orthology):
- Key: -> activation, -| inhibition, => induced expression, =| repressed expression, --- binding, -+- dissociation, ..> indirect effect, -/- lost interaction, ... state change.
- ptsP -> HPC72_02650 [ptsH] (phosphorylation)
- HPC72_02650 [ptsH] -> HPC72_07650 [crr]; HPC72_05200 [scrA]; HPC72_04525 [bglF]/HPC72_05000 [bglF]; the complex of HPC72_09330 [manZ] + HPC72_09335 [manY] + HPC72_09340 [manXa]/HPC72_09345 [manXa] (phosphorylation)
- HPC72_07650 [crr] is linked to D-Glucose 6-phosphate (relation type not given)
- The complex of HPC72_09330 [manZ] + HPC72_09335 [manY] + HPC72_09340 [manXa]/HPC72_09345 [manXa] is linked to D-Mannose 6-phosphate (relation type not given)
- HPC72_07650 [crr] is linked to Maltose 6'-phosphate/D-Glucose 6-phosphate (relation type not given)
- HPC72_04525 [bglF]/HPC72_05000 [bglF] is linked to Arbutin 6-phosphate/Salicin 6-phosphate (relation type not given)
- HPC72_05200 [scrA] is linked to Sucrose 6-phosphate (relation type not given)
- HPC72_07650 [crr] is linked to Arbutin 6-phosphate/Salicin 6-phosphate/6-Phospho-beta-D-glucosyl-(1,4)-D-glucose (relation type not given)
- HPC72_07650 [crr] is linked to N-Acetylmuramic acid 6-phosphate (relation type not given)
- HPC72_07650 [crr] is linked to alpha,alpha'-Trehalose 6-phosphate (relation type not given)
- HPC72_02650 [ptsH] -> HPC72_01295 [fruA] (phosphorylation)
- D-Glucose is linked to HPC72_07650 [crr] (relation type not given)
- D-Mannose is linked to the complex of HPC72_09330 [manZ] + HPC72_09335 [manY] + HPC72_09340 [manXa]/HPC72_09345 [manXa] (relation type not given)
- HPC72_01290 [fruK] is linked to beta-D-Fructose 1,6-bisphosphate (relation type not given)
- Maltose/D-Glucose is linked to HPC72_07650 [crr] (relation type not given)
- Sucrose is linked to HPC72_05200 [scrA] (relation type not given)
- Arbutin/Salicin is linked to HPC72_04525 [bglF]/HPC72_05000 [bglF] (relation type not given)
- Arbutin/Salicin/Cellobiose is linked to HPC72_07650 [crr] (relation type not given)
- alpha,alpha-Trehalose is linked to HPC72_07650 [crr] (relation type not given)
- N-Acetylmuramate is linked to HPC72_07650 [crr] (relation type not given)

Genes:
- ptsP (HPC72_07665): phosphoenolpyruvate--protein phosphotransferase [K08483; EC 2.7.3.9]
- HPC72_02650: HPr family phosphocarrier protein [K02784]
- HPC72_07650: PTS glucose transporter subunit IIA [K02777; EC 2.7.1.-]
- HPC72_05200: PTS transporter subunit EIIC [K02810; EC 2.7.1.211]
- HPC72_04525: PTS transporter subunit EIIC [K02757; EC 2.7.1.-]
- HPC72_05000: PTS transporter subunit EIIC [K02757; EC 2.7.1.-]
- HPC72_09340: PTS sugar transporter subunit IIB [K02793; EC 2.7.1.191]
- HPC72_09345: PTS sugar transporter subunit IIA [K02793; EC 2.7.1.191]
- HPC72_09335: PTS mannose/fructose/sorbose transporter subunit IIC [K02795]
- HPC72_09330: PTS system mannose/fructose/sorbose family transporter subunit IID [K02796]
- HPC72_01295: PTS transporter subunit EIIA [K02770; EC 2.7.1.202]
- HPC72_01290: hexose kinase [K00882; EC 2.7.1.56]

Compounds on the reference map, across all species:
Pyruvate; D-Glucose; Ascorbate; Phosphoenolpyruvate; Sucrose; D-Glucose 6-phosphate; D-Fructose; D-Galactose; N-Acetyl-D-glucosamine; D-Mannose; Cellobiose; Maltose; Lactose; D-Mannose 6-phosphate; D-Glucosamine; D-Glucosamine 6-phosphate; D-Fructose 1,6-bisphosphate; N-Acetyl-D-glucosamine 6-phosphate; Mannitol; D-Mannitol 1-phosphate; alpha,alpha'-Trehalose 6-phosphate; Nitrogen; D-Sorbitol; alpha,alpha-Trehalose; D-Fructose 1-phosphate; Sorbitol 6-phosphate; D-Galactose 6-phosphate; N-Acetyl-D-galactosamine; Salicin; Sorbose; Chitobiose; Galactitol; D-Glucoside; D-Galactosamine; N-Acetylmuramate; Sorbose 1-phosphate; Maltose 6'-phosphate; 2-Amino-2-deoxy-D-gluconate; 6-Phospho-beta-D-glucosyl-(1,4)-D-glucose; Lactose 6'-phosphate; Arbutin; Arbutin 6-phosphate; Salicin 6-phosphate; Galactitol 1-phosphate; N-Acetyl-D-galactosamine 6-phosphate; D-Galactosamine 6-phosphate; 2-O-(alpha-D-Mannosyl)-D-glycerate; L-Ascorbate 6-phosphate; Fructoselysine; Fructoselysine 6-phosphate; Sucrose 6-phosphate; N-Acetylmuramic acid 6-phosphate; 2-O-(6-Phospho-alpha-mannosyl)-D-glycerate; D-Glucosaminate-6-phosphate; Glucoselysine; Glucoselysine-6-phosphate; N,N'-Diacetylchitobiose 6'-phosphate

Related pathways:
- Fructose and mannose metabolism
